Biotin biosynthesis in Oceanicoccus sagamiensis

Class: Cofactor biosynthesis. Proteins placed by automatic annotation (unreviewed entries).

Sub-pathway: biotin from 7,8-diaminononanoate
Step 1 of 2: dethiobiotin synthase (EC 6.3.3.3). Genes: bioD (BST96_08905, A0A1X9NFC3)
  (7R,8S)-7,8-diammoniononanoate + CO2 + ATP = (4R,5S)-dethiobiotin + ADP + phosphate + 3 H(+) [RHEA:15805]
Step 2 of 2: biotin synthase (EC 2.8.1.6). Genes: bioB (BST96_08890, A0A1X9N984)
  (4R,5S)-dethiobiotin + (sulfur carrier)-SH + 2 reduced [2Fe-2S]-[ferredoxin] + 2 S-adenosyl-L-methionine = (sulfur carrier)-H + biotin + 2 5'-deoxyadenosine + 2 L-methionine + 2 oxidized [2Fe-2S]-[ferredoxin] [RHEA:22060]

Not placed at a step:
Member: malonyl-[acyl-carrier protein] O-methyltransferase (EC 2.1.1.197). Genes: bioC (BST96_08900, A0A1X9N830)
  malonyl-[ACP] + S-adenosyl-L-methionine = malonyl-[ACP] methyl ester + S-adenosyl-L-homocysteine [RHEA:17105]
Member: 8-amino-7-oxononanoate synthase (EC 2.3.1.47). Genes: bioF (BST96_08895, A0A1X9NH11)
  6-carboxyhexanoyl-[ACP] + L-alanine + H(+) = (8S)-8-amino-7-oxononanoate + holo-[ACP] + CO2 [RHEA:42288]
